UMP biosynthesis via de novo pathway in Actinokineospora bangkokensis

Class: Pyrimidine metabolism. Proteins placed by automatic annotation (unreviewed entries).

Sub-pathway: (S)-dihydroorotate from bicarbonate
Step 1 of 3: carbamoyl-phosphate synthase (glutamine-hydrolyzing) (EC 6.3.5.5); glutaminase (EC 3.5.1.2). Genes: carA (BJP25_25110, A0A1Q9LI38)
  hydrogencarbonate + L-glutamine + 2 ATP + H2O = carbamoyl phosphate + L-glutamate + 2 ADP + phosphate + 2 H(+) [RHEA:18633]
  L-glutamine + H2O = L-glutamate + NH4(+) [RHEA:15889]
Step 1 of 3: carbamoyl-phosphate synthase (glutamine-hydrolyzing) (EC 6.3.5.5); carbamoyl-phosphate synthase (ammonia) (EC 6.3.4.16). Genes: carB (BJP25_25105, A0A1Q9LI15)
  hydrogencarbonate + L-glutamine + 2 ATP + H2O = carbamoyl phosphate + L-glutamate + 2 ADP + phosphate + 2 H(+) [RHEA:18633]
  hydrogencarbonate + NH4(+) + 2 ATP = carbamoyl phosphate + 2 ADP + phosphate + 2 H(+) [RHEA:18029]
Step 2 of 3: aspartate carbamoyltransferase (EC 2.1.3.2). Genes: pyrB (BJP25_25125, A0A1Q9LI48)
  carbamoyl phosphate + L-aspartate = N-carbamoyl-L-aspartate + phosphate + H(+) [RHEA:20013]
Step 3 of 3: dihydroorotase (EC 3.5.2.3). Genes: pyrC (BJP25_25120, A0A1Q9LI69)
  (S)-dihydroorotate + H2O = N-carbamoyl-L-aspartate + H(+) [RHEA:24296]

Sub-pathway: orotate from (S)-dihydroorotate (quinone route)
Step 1 of 1: dihydroorotate dehydrogenase (quinone) (EC 1.3.5.2). Genes: pyrD (BJP25_10220, A0A1Q9LQ70)
  (S)-dihydroorotate + a quinone = orotate + a quinol [RHEA:30187]

Sub-pathway: UMP from orotate
Step 1 of 2: orotate phosphoribosyltransferase (EC 2.4.2.10). Genes: pyrE (BJP25_30780, A0A1Q9LFZ5)
  orotidine 5'-phosphate + diphosphate = orotate + 5-phospho-alpha-D-ribose 1-diphosphate [RHEA:10380]
Step 2 of 2: orotidine-5'-phosphate decarboxylase (EC 4.1.1.23). Genes: pyrF (BJP25_25100, A0A1Q9LI19)
  orotidine 5'-phosphate + H(+) = UMP + CO2 [RHEA:11596]
